# Protein translocation > chloroplast > inner envelope TIC translocation system > AAA-ATPase motor complex > FtsH12-FtsHi subcomplex

Organism: Zostera marina
Source: MapMan bin assignment (PLAZA 5.0)

Protein translocation > chloroplast > inner envelope TIC translocation system > AAA-ATPase motor complex > FtsH12-FtsHi subcomplex > component FtsH12 (1):
- Zosma04g16980

Protein translocation > chloroplast > inner envelope TIC translocation system > AAA-ATPase motor complex > FtsH12-FtsHi subcomplex > component FtsHi (3):
- Zosma03g04080
- Zosma06g00670
- Zosma02g18630

Identifier: 23.1.3.4.1
Parent bin: Protein translocation > chloroplast > inner envelope TIC translocation system > AAA-ATPase motor complex
Child terms with annotated genes: Protein translocation > chloroplast > inner envelope TIC translocation system > AAA-ATPase motor complex > FtsH12-FtsHi subcomplex > component FtsH12 (1); Protein translocation > chloroplast > inner envelope TIC translocation system > AAA-ATPase motor complex > FtsH12-FtsHi subcomplex > component FtsHi (3)
